Pentose and glucuronate interconversion in Segatella buccae ATCC 33574

Class: Carbohydrate metabolism. Proteins placed by automatic annotation (unreviewed entries).

Member: glucuronate isomerase (EC 5.3.1.12). Genes: uxaC (HMPREF6485_1788, E6K7E2)
  D-glucuronate = D-fructuronate [RHEA:13049]
  aldehydo-D-galacturonate = keto-D-tagaturonate [RHEA:27702]
Member: mannonate dehydratase (EC 4.2.1.8). Genes: uxuA (HMPREF6485_1739, E6K792)
  D-mannonate = 2-dehydro-3-deoxy-D-gluconate + H2O [RHEA:20097]
